D-ribose degradation in Lichenibacterium minor

Class: Carbohydrate metabolism. Proteins placed by automatic annotation (unreviewed entries).

Sub-pathway: D-ribose 5-phosphate from beta-D-ribopyranose
Step 2 of 2: ribokinase (EC 2.7.1.15). Genes: rbsK (D3273_23165, A0A4Q2U005), rbsK (D3273_07320, A0A4Q2UCH0)
  D-ribose + ATP = D-ribose 5-phosphate + ADP + H(+) [RHEA:13697]

Not placed at a step:
Member: deoxyribokinase (EC 2.7.1.229). Genes: rbsK (D3273_24210, A0A4Q2U3A2)
  2-deoxy-D-ribose + ATP = 2-deoxy-D-ribose 5-phosphate + ADP + H(+) [RHEA:30871]
